Cell wall organisation
Ananas comosus, MapMan bin assignment (PLAZA 5.0)

Identifier: 21
Child terms with annotated genes: Cell wall organisation > cellulose (44); Cell wall organisation > Casparian strip formation (7); Cell wall organisation > hemicellulose (121); Cell wall organisation > pectin (110); Cell wall organisation > cell wall proteins (78); Cell wall organisation > cell wall hydroxycinnamic acids (3); Cell wall organisation > lignin (37); Cell wall organisation > callose (13); Cell wall organisation > sporopollenin (14); Cell wall organisation > cutin and suberin (39)

Cell wall organisation > cellulose (44):
Aco001669, Aco001818, Aco002487, Aco004762, Aco006039, Aco006388, Aco006546, Aco007946, Aco008923, Aco009071, Aco009636, Aco010809, Aco010883, Aco011295, Aco012424, Aco014283, Aco016256, Aco016995, Aco018229, Aco020428, Aco020544, Aco024230, Aco024444, Aco027719, LOC109704771,
LOC109710501, LOC109711493, LOC109711529, LOC109711679, LOC109712021, LOC109713594, LOC109714236, LOC109714983, LOC109717403, LOC109720420, LOC109721285, LOC109722786, LOC109722907, LOC109723566, LOC109724083, LOC109725155, LOC109726230, LOC109726550, LOC109728993

Cell wall organisation > Casparian strip formation (7):
- Aco016367
- LOC109706694 (transcription factor MYB36-like)
- LOC109725945 (transcription factor MYB36-like)
- Aco002894
- LOC109724164 (dirigent protein 24-like)
- LOC109720645 (dirigent protein 25-like)
- LOC109725791 (casparian strip membrane protein 3-like)

Cell wall organisation > hemicellulose (121):
LOC109719914, LOC109709815, LOC109723473, LOC109723712, LOC109714469, LOC109725760, LOC109726152, Aco030383, Aco007790, Aco012551, Aco002703, Aco018689, Aco012680, Aco016995, Aco012477, LOC109706689, LOC109719027, LOC109720069, Aco005525, LOC109711417, Aco001096, LOC109722864, LOC109726347, Aco006680, Aco021266,
Aco008242, LOC109723755, Aco001095, Aco006198, Aco000560, LOC109722483, Aco012681, LOC109721321, LOC109726779, LOC109713135, Aco021833, LOC109717242, LOC109724441, Aco001599, LOC109721492, LOC109715834, Aco012320, Aco013685, LOC109708247, Aco006428, LOC109716532, Aco012001, Aco000706, LOC109716334, LOC109711320,
Aco006794, Aco027717, LOC109728132, Aco003205, Aco000367, Aco004149, LOC109726136, Aco002511, LOC109712576, LOC109725929, LOC109726963, LOC109707689, LOC109713503, LOC109726969, Aco011772, Aco002575, Aco014760, LOC109721909, Aco012178, LOC109709022, Aco026573, LOC109728232, LOC109726691, Aco004498, LOC109711549,
LOC109707535, Aco001315, LOC109716265, Aco025366, Aco008598, Aco030607, Aco012495, LOC109726348, Aco006766, LOC109718598, LOC109723557, LOC109722327, LOC109727180, LOC109707877, Aco013526, Aco001820, Aco013689, Aco000809, LOC109718805, LOC109718341, Aco001801, LOC109718874, LOC109711933, Aco013522, Aco019346,
LOC109721717, LOC109708600, LOC109726552, Aco009610, LOC109710786, Aco014086, Aco011476, Aco021302, LOC109712122, LOC109714935, LOC109717652, LOC109719303, Aco026905, LOC109724126, Aco000966, Aco020527, LOC109709791, Aco004010, LOC109724186, LOC109727242, LOC109708665

Cell wall organisation > pectin (110):
Aco000194, Aco000692, Aco000693, Aco000703, Aco001663, Aco001727, Aco001768, Aco002064, Aco002488, Aco002489, Aco003065, Aco003069, Aco003420, Aco003699, Aco004193, Aco005383, Aco005409, Aco005740, Aco005884, Aco006858, Aco007152, Aco007277, Aco007375, Aco007947, Aco008348,
Aco008457, Aco008843, Aco008981, Aco010187, Aco010941, Aco011259, Aco011722, Aco011752, Aco012147, Aco012149, Aco012151, Aco012164, Aco013425, Aco013456, Aco013662, Aco013685, Aco014497, Aco014643, Aco015972, Aco015973, Aco016274, Aco017238, Aco017436, Aco018915, Aco019521,
Aco021989, Aco023284, Aco023518, Aco023947, Aco025587, Aco026003, Aco026373, Aco026661, Aco027468, Aco027572, Aco027718, Aco027754, Aco030494, Aco031079, LOC109706290, LOC109707399, LOC109707947, LOC109708440, LOC109710156, LOC109710171, LOC109710289, LOC109710415, LOC109710599, LOC109710799, LOC109711431,
LOC109711756, LOC109712009, LOC109713266, LOC109714347, LOC109715338, LOC109716089, LOC109716749, LOC109717383, LOC109717555, LOC109717743, LOC109717823, LOC109717898, LOC109718126, LOC109719038, LOC109720682, LOC109720947, LOC109720995, LOC109721153, LOC109721356, LOC109722037, LOC109722304, LOC109722375, LOC109723933, LOC109724089, LOC109724153,
LOC109724356, LOC109724806, LOC109724965, LOC109725132, LOC109725504, LOC109725645, LOC109726156, LOC109726284, LOC109727511, LOC109727642

Cell wall organisation > cell wall proteins (78):
Aco016572, Aco005197, Aco006242, Aco008753, LOC109718088, LOC109728160, Aco000805, LOC109714742, Aco004478, Aco020393, LOC109707251, LOC109719309, LOC109719420, LOC109726977, LOC109715019, Aco026245, Aco012337, LOC109724391, Aco026902, LOC109716241, Aco012544, Aco009810, LOC109725897, LOC109725505, LOC109715842,
Aco015544, Aco023359, Aco011529, LOC109712415, LOC109727827, LOC109723863, Aco001091, Aco012617, Aco017125, LOC109708261, Aco030191, Aco018620, Aco029139, LOC109719971, LOC109711242, Aco010233, Aco015688, LOC109725157, Aco031274, LOC109705416, Aco031434, LOC109703521, LOC109723953, Aco021472, LOC109717957,
Aco020395, LOC109720355, Aco008808, Aco016635, Aco008807, LOC109721210, Aco016813, Aco017870, Aco023862, LOC109728133, Aco001179, Aco017209, LOC109708297, Aco005936, Aco025485, LOC109727450, LOC109718585, Aco009615, LOC109706753, Aco031338, Aco017902, Aco002407, Aco015458, Aco017443, LOC109707700,
Aco018060, Aco004098, LOC109705908

Cell wall organisation > cell wall hydroxycinnamic acids (3):
- Aco014342
- LOC109721892 (aldehyde dehydrogenase family 2 member C4-like)
- LOC109722328 (aldehyde dehydrogenase family 2 member C4-like)

Cell wall organisation > lignin (37):
- Aco000838
- Aco007241
- Aco007502
- Aco008258
- Aco011498
- Aco011573
- Aco014114
- Aco015448
- Aco016825
- Aco020332
- Aco021127
- Aco022842
- LOC109703812 (hydroxycinnamoyltransferase 1-like)
- LOC109703956 (caffeoyl-CoA O-methyltransferase 5-like)
- LOC109704927 (caffeoyl-CoA O-methyltransferase 5-like)
- LOC109704936 (caffeoyl-CoA O-methyltransferase 5-like)
- LOC109706538 (cinnamoyl-CoA reductase 1-like)
- LOC109707003 (beta-glucosidase 18-like)
- LOC109708229 (membrane steroid-binding protein 2-like)
- LOC109708654 (laccase-10-like)
- LOC109708904 (acyl transferase 4-like)
- LOC109709712 (membrane steroid-binding protein 2-like)
- LOC109710351 (caffeoylshikimate esterase-like)
- LOC109714156 (membrane steroid-binding protein 2-like)
- LOC109714172 (cytochrome P450 84A1-like)
- LOC109714267 (cytochrome P450 84A1-like)
- LOC109716270 (caffeoylshikimate esterase-like)
- LOC109716510 (peroxidase 9-like)
- LOC109717019 (peroxidase 72-like)
- LOC109718601 (membrane-associated progesterone-binding protein 4)
- LOC109719871 (cinnamoyl-CoA reductase 1-like)
- LOC109720066 (probable cinnamyl alcohol dehydrogenase)
- LOC109720438 (NADPH--cytochrome P450 reductase-like)
- LOC109724044 (membrane steroid-binding protein 2-like)
- LOC109725984 (probable steroid-binding protein 3)
- LOC109727193 (tricetin 3',4',5'-O-trimethyltransferase)
- LOC109728181 (putative laccase-11)

Cell wall organisation > callose (13):
- Aco016666
- Aco016487
- Aco011556
- Aco020877
- Aco016665
- Aco004336
- Aco029462
- Aco025277
- Aco009026
- LOC109717682 (callose synthase 12-like)
- LOC109722566 (glucan endo-1,3-beta-glucosidase 3)
- LOC109713427 (glucan endo-1,3-beta-glucosidase 4)
- Aco009206

Cell wall organisation > sporopollenin (14):
- Aco000485
- Aco000717
- Aco000847
- Aco011138
- Aco016205
- Aco020654
- Aco023619
- LOC109711565 (4-coumarate--CoA ligase-like 9)
- LOC109714523 (type III polyketide synthase A)
- LOC109714798 (type III polyketide synthase B-like)
- LOC109716805 (tetraketide alpha-pyrone reductase 2-like)
- LOC109718109 (cytochrome P450 703A2)
- LOC109721150 (cytochrome P450 704B1)
- LOC109721465 (fatty acyl-CoA reductase 2)

Cell wall organisation > cutin and suberin (39):
- LOC109724473 (probable lysophospholipase BODYGUARD 4)
- Aco005758
- LOC109725459 (protein doublesex-like)
- Aco015093
- LOC109707592 (GDSL esterase/lipase LTL1-like)
- Aco015088
- LOC109722803 (cytochrome b5-like)
- Aco012012
- Aco009791
- LOC109712276 (cytochrome b5)
- LOC109726965 (probable lysophospholipase BODYGUARD 3)
- LOC109726681 (cytochrome P450 77A4-like)
- LOC109723506 (cytochrome b5)
- Aco011428
- LOC109712478 (ABC transporter G family member 11-like)
- Aco003638
- LOC109728427 (NADH--cytochrome b5 reductase 1-like)
- LOC109710665 (ethylene-responsive transcription factor WIN1)
- LOC109729060 (protein ECERIFERUM 1-like)
- LOC109714489 (ABC transporter G family member 11-like)
- Aco000891
- Aco010377
- Aco004613
- Aco023484
- LOC109727903 (cytochrome P450 86A1-like)
- Aco015527
- LOC109713749 (protein ECERIFERUM 1-like)
- Aco012099
- Aco008234
- LOC109714161 (cytochrome P450 86A2-like)
- Aco030299
- LOC109709294 (NADH--cytochrome b5 reductase 1-like)
- Aco015377
- Aco006920
- Aco011594
- Aco007554
- LOC109728223 (ABC transporter G family member 15-like)
- Aco006730
- LOC109707919 (cytochrome P450 86B1)
